Phospholipid metabolism in Anaerovibrio lipolyticus

Class: Lipid metabolism. Proteins placed by automatic annotation (unreviewed entries).

Member: acyl phosphate:glycerol-3-phosphate acyltransferase (EC 2.3.1.275). Genes: plsY (NZ47_00550, A0A0B2K542)
  an acyl phosphate + sn-glycerol 3-phosphate = a 1-acyl-sn-glycero-3-phosphate + phosphate [RHEA:34075]
Member: phosphate acyltransferase (EC 2.3.1.274). Genes: plsX (NZ47_08765, A0A0B2JYI8)
  a fatty acyl-[ACP] + phosphate = an acyl phosphate + holo-[ACP] [RHEA:42292]
